7-cyano-7-deazaguanine biosynthesis in Paraburkholderia solisilvae

Class: Purine metabolism. Proteins placed by automatic annotation (unreviewed entries).

Member: 6-carboxytetrahydropterin synthase (EC 4.1.2.50). Genes: LMG29739_05371 (A0A6J5EQE8)
  7,8-dihydroneopterin 3'-triphosphate + H2O = 6-carboxy-5,6,7,8-tetrahydropterin + triphosphate + acetaldehyde + 2 H(+) [RHEA:27966]
Member: 7-carboxy-7-deazaguanine synthase (EC 4.3.99.3). Genes: queE (LMG29739_05370, A0A6J5ESS2)
  6-carboxy-5,6,7,8-tetrahydropterin + H(+) = 7-carboxy-7-carbaguanine + NH4(+) [RHEA:27974]
Member: 7-cyano-7-deazaguanine synthase (EC 6.3.4.20). Genes: queC (LMG29739_05369, A0A6J5EU62)
  7-carboxy-7-carbaguanine + NH4(+) + 2 ATP = 7-cyano-7-carbaguanine + 2 AMP + 2 diphosphate + 2 H(+) [RHEA:27982]
